Coenzyme A biosynthesis in Trinickia symbiotica

Class: Cofactor biosynthesis. Proteins placed by automatic annotation (unreviewed entries).

Sub-pathway: CoA from (R)-pantothenate
Step 1 of 5: pantothenate kinase (EC 2.7.1.33). Genes: coaX (C0Z20_13565, A0A2N7X4J6)
  (R)-pantothenate + ATP = (R)-4'-phosphopantothenate + ADP + H(+) [RHEA:16373]
Step 3 of 5: phosphopantothenoylcysteine decarboxylase (EC 4.1.1.36); phosphopantothenate--cysteine ligase (CTP) (EC 6.3.2.5). Genes: coaBC (C0Z20_15320, A0A2N7X3R1)
  N-[(R)-4-phosphopantothenoyl]-L-cysteine + H(+) = (R)-4'-phosphopantetheine + CO2 [RHEA:16793]
  (R)-4'-phosphopantothenate + L-cysteine + CTP = N-[(R)-4-phosphopantothenoyl]-L-cysteine + CMP + diphosphate + H(+) [RHEA:19397]
Step 4 of 5: pantetheine-phosphate adenylyltransferase (EC 2.7.7.3). Genes: coaD (C0Z20_13215, A0A2N7X4M0)
  (R)-4'-phosphopantetheine + ATP + H(+) = 3'-dephospho-CoA + diphosphate [RHEA:19801]
Step 5 of 5: dephospho-CoA kinase (EC 2.7.1.24). Genes: coaE (C0Z20_29625, A0A2N7WM07)
  3'-dephospho-CoA + ATP = ADP + CoA + H(+) [RHEA:18245]
